Pathway: Fructose and mannose metabolism - Sinomicrobium kalidii
KEGG pathway sinh00051
Organism: Sinomicrobium kalidii (Prokaryotes > Bacteria > Bacteroidota > Sinomicrobium)
Derived from the reference map by orthology, which does not show that the pathway is active here.
Only part of this genome's gene assignments is listed here.
Class: Metabolism > Carbohydrate metabolism

GDP-Man biosynthesis, Fru-6P => GDP-Man (module M01000, complete in this genome)
Step 1: D-Fructose 6-phosphate <=> D-Mannose 6-phosphate. D-Mannose 6-phosphate <=> D-Fructose 6-phosphate (R00772, EC 5.3.1.8). Catalysed by mannose-6-phosphate isomerase: LS482_03675.
Step 2: D-Mannose 6-phosphate <=> D-Mannose 1-phosphate (R01818, EC 5.4.2.8). Catalysed by phosphomannomutase: glmM (LS482_21580).
Step 3: D-Mannose 1-phosphate => GDP-mannose. GTP + D-Mannose 1-phosphate <=> Diphosphate + GDP-mannose (R00885, EC 2.7.7.13). Catalysed by mannose-1-phosphate guanylyltransferase: LS482_06280.

Further reactions
  D-Fructose => D-Fructose 6-phosphate. ATP + D-Fructose <=> ADP + D-Fructose 6-phosphate (R00760, EC 2.7.1.4). Catalysed by fructokinase: LS482_14620.
  D-Fructose 6-phosphate => D-Fructose 1,6-bisphosphate. ATP + D-Fructose 6-phosphate <=> ADP + D-Fructose 1,6-bisphosphate (R00756, EC 2.7.1.11). Catalysed by 6-phosphofructokinase 1: pfkA (LS482_03345), pfkA (LS482_13505).
  D-Fructose 1,6-bisphosphate => D-Fructose 6-phosphate. D-Fructose 1,6-bisphosphate + H2O <=> D-Fructose 6-phosphate + Orthophosphate (R00762, EC 3.1.3.11). Catalysed by fructose-1,6-bisphosphatase I: fbp (LS482_06575).
  D-Fructose 1,6-bisphosphate <=> D-Glyceraldehyde 3-phosphate. D-Fructose 1,6-bisphosphate <=> Glycerone phosphate + D-Glyceraldehyde 3-phosphate (R01068, EC 4.1.2.13). Catalysed by fructose-bisphosphate aldolase, class II: fbaA (LS482_03100).
  D-Glyceraldehyde 3-phosphate <=> Glycerone phosphate (R01015, EC 5.3.1.1). Catalysed by triosephosphate isomerase (TIM): tpiA (LS482_17755).
  D-Fructose 1-phosphate <=> Glycerone phosphate + D-Glyceraldehyde (R02568, EC 4.1.2.13). Catalysed by fructose-bisphosphate aldolase, class II: fbaA.
  1,4-beta-D-Mannan => D-Mannose. 1,4-beta-D-Mannan + (n-1) H2O <=> n D-Mannose (R01332, EC 3.2.1.78). Catalysed by mannan endo-1,4-beta-mannosidase: LS482_09955.
  L-Rhamnose <=> L-Rhamnulose (R02437, EC 5.3.1.14). Catalysed by L-rhamnose isomerase / sugar isomerase: LS482_10060.
  alpha-D-Glucose <=> D-Fructose (R00878, EC 5.3.1.5). Catalysed by xylose isomerase: xylA (LS482_12530).
  D-Allose 6-phosphate <=> D-Allulose 6-phosphate (R09030, EC 5.3.1.6). Catalysed by ribose 5-phosphate isomerase B: rpiB (LS482_09295).
  D-Mannitol 1-phosphate <=> Mannitol. D-Mannitol 1-phosphate + H2O <=> Mannitol + Orthophosphate (R02167, EC 3.1.3.22). Catalysed by mannitol-1-/sugar-/sorbitol-6-/2-deoxyglucose-6-phosphatase: hxpB (LS482_00180).

Modules complete in this genome
  GDP-Man biosynthesis, Fru-6P => GDP-Man (M01000)
